Organism: Spirodela polyrhiza
Source: MapMan bin assignment (PLAZA 5.0)

Genes assigned to this bin (1):
- Spipo9G0042800

MapMan bin: Protein biosynthesis > organelle machinery > plastidial ribosome > small ribosomal subunit proteome > component psRPS17
Identifier: 17.7.2.2.17
Parent bin: Protein biosynthesis > organelle machinery > plastidial ribosome > small ribosomal subunit proteome
